Type VI secretion system in Paraburkholderia xenovorans LB400

Genome GCF_000013645.1 (Betaproteobacteria); 14 of 25 orthologous groups present.

- TssA, Type VI secretion system cap component TssA/VasJ/EvfE, contains ImpA_N domain (COG3515): BXE_RS11560 (WP_011488483.1, 365 aa)
- TssB, Type VI secretion system sheath component TssB/VipA/Hcp2 (COG3516): BXE_RS11575 (WP_011488486.1, 182 aa)
- TssC, Type VI secretion system sheath component TssC/VipB (COG3517): BXE_RS11580 (WP_011488487.1, 497 aa)
- TssD, Type VI secretion system tube protein TssD/Hcp (COG3157): BXE_RS11595 (WP_011488490.1, 160 aa), BXE_RS30815 (WP_011492038.1, 158 aa), BXE_RS33580 (WP_011492580.1, 157 aa)
- TssE, Type VI secretion system baseplate component TssE (COG3518): BXE_RS00150 (WP_049782063.1, 182 aa)
- TssF, Type VI secretion system baseplate component TssF/VasA (COG3519): BXE_RS00155 (WP_011486428.1, 630 aa), BXE_RS24195 (WP_011490766.1, 641 aa), BXE_RS30610 (WP_011491999.1, 629 aa)
- TssG, Type VI secretion system baseplate component TssG (COG3520): BXE_RS24235 (WP_049782252.1, 343 aa), BXE_RS30390 (WP_049782291.1, 360 aa)
- TssI, Type VI secretion system spike component VgrG/TssI (COG3501): BXE_RS00165 (WP_081435468.1, 714 aa), BXE_RS07030 (WP_011487669.1, 725 aa), BXE_RS24200 (WP_011490767.1, 912 aa)
- TssJ, Type VI secretion system outer membrane lipoprotein TssJ/VasD/EvfM/SciN (COG3521): BXE_RS11600 (WP_011488491.1, 166 aa)
- TssK, Type VI secretion system baseplate component TssK/ImpJ/VasE (COG3522): BXE_RS11605 (WP_011488492.1, 448 aa)
- TssL, Type VI secretion system membrane component TssL/VasF/DotU (COG3455): BXE_RS11610 (WP_011488493.1, 443 aa)
- TssM, Type VI secretion system membrane component TssM/ImcF/VasK (COG3523): BXE_RS11625 (WP_038457907.1, 1348 aa)
- Fha1, Type VI secretion system component, contains N-terminal FHA domain (COG3456): BXE_RS22600 (WP_011490462.1, 638 aa)
- PAAR, Type VI secretion system tip component, contains N-terminal Pro-Ala-Ala-Arg (PAAR) domain (COG4104): BXE_RS07055 (WP_011487674.1, 84 aa), BXE_RS24230 (WP_011490773.1, 87 aa), BXE_RS30595 (WP_202798770.1, 1315 aa)
Not found in this genome: TssN (COG6047), TssO (COG6048), TagF (COG3913), TagJ (COG4455), TagO (COG6040), Tai4 (COG6045), Tsi6 (COG6042), Tsi6 (COG6043), TsiV (COG6046), Tae4 (COG6044), VasL (COG6041)
